MapMan bin: RNA biosynthesis > organelle machinery > RNA polymerase activities > plastid-encoded RNA polymerase (PEP) complex > essential co-factor components > component PAP3/TAC10
Species: Gossypium hirsutum
Database: MapMan bin assignment (PLAZA 5.0)
Identifier: 15.6.1.2.2.3
Parent bin: RNA biosynthesis > organelle machinery > RNA polymerase activities > plastid-encoded RNA polymerase (PEP) complex > essential co-factor components

Genes assigned to this bin (2):
- Gohir.A07G053200
- Gohir.D07G057600
